Pathway: Folate transport and metabolism - Paraburkholderia caffeinilytica
KEGG pathway pcaf04981
Organism: Paraburkholderia caffeinilytica (Prokaryotes > Bacteria > Betaproteobacteria > Paraburkholderia)
The steps and any description are KEGG's general ones. This genome's genes are matched to them by orthology.
Class: Organismal Systems > Digestive system

[Genes]
DSC91_004357: diacylglycerol kinase [K00287; EC 1.5.1.3]
DSC91_001506: serine hydroxymethyltransferase [K00600; EC 2.1.2.1]
DSC91_005938: serine hydroxymethyltransferase [K00600; EC 2.1.2.1]
DSC91_004347: thymidylate synthase [K00560; EC 2.1.1.45]
DSC91_005639: methionine synthase [K00548; EC 2.1.1.13]
DSC91_005640: 5-methyltetrahydrofolate--homocysteine methyltransferase [K00548; EC 2.1.1.13]
